Protoporphyrin-IX biosynthesis in Rugamonas rivuli

Class: Porphyrin-containing compound metabolism. Proteins placed by automatic annotation (unreviewed entries).

Sub-pathway: 5-aminolevulinate from L-glutamyl-tRNA(Glu)
Step 1 of 2: glutamyl-tRNA reductase (EC 1.2.1.70). Genes: hemA (GEV01_21930, A0A843SI79)
  (S)-4-amino-5-oxopentanoate + tRNA(Glu) + NADP(+) = L-glutamyl-tRNA(Glu) + NADPH + H(+) [RHEA:12344]
Step 2 of 2: glutamate-1-semialdehyde 2,1-aminomutase (EC 5.4.3.8). Genes: hemL (GEV01_17705, A0A843SFV8)
  (S)-4-amino-5-oxopentanoate = 5-aminolevulinate [RHEA:14265]

Sub-pathway: coproporphyrinogen-III from 5-aminolevulinate
Step 1 of 4: porphobilinogen synthase (EC 4.2.1.24). Genes: hemB (GEV01_28920, A0A843SMY5)
  2 5-aminolevulinate = porphobilinogen + 2 H2O + H(+) [RHEA:24064]
Step 2 of 4: hydroxymethylbilane synthase (EC 2.5.1.61). Genes: hemC (GEV01_20905, A0A843SBV0)
  4 porphobilinogen + H2O = hydroxymethylbilane + 4 NH4(+) [RHEA:13185]
Step 4 of 4: uroporphyrinogen decarboxylase (EC 4.1.1.37). Genes: hemE (GEV01_24950, A0A843SDZ6)
  uroporphyrinogen III + 4 H(+) = coproporphyrinogen III + 4 CO2 [RHEA:19865]

Sub-pathway: protoporphyrinogen-IX from coproporphyrinogen-III (AdoMet route)
Step 1 of 1: coproporphyrinogen dehydrogenase (EC 1.3.98.3). Genes: hemN (GEV01_01100, A0A843S611), hemN (GEV01_24320, A0A843SKQ6)
  coproporphyrinogen III + 2 S-adenosyl-L-methionine = protoporphyrinogen IX + 2 5'-deoxyadenosine + 2 L-methionine + 2 CO2 [RHEA:15425]

Sub-pathway: protoporphyrinogen-IX from coproporphyrinogen-III (O2 route)
Step 1 of 1: coproporphyrinogen oxidase (EC 1.3.3.3). Genes: hemF (GEV01_16770, A0A843SGM6)
  coproporphyrinogen III + O2 + 2 H(+) = protoporphyrinogen IX + 2 CO2 + 2 H2O [RHEA:18257]

Sub-pathway: protoporphyrin-IX from protoporphyrinogen-IX
Step 1 of 1. Genes: GEV01_25965 (A0A843SLM5)
  protoporphyrinogen IX + 3 A = protoporphyrin IX + 3 AH2 [RHEA:62000]
